Organism: Phytophthora infestans. Proteins placed by automatic annotation (unreviewed entries).

Other members. Genes: GN244_ATG11140 (A0A833SPG2), GN244_ATG06123 (A0A833T895)

Pathway: polypeptide chain elongation (protein biosynthesis) in Phytophthora infestans.
